AGORA2 Alistipes finegoldii DSM 17242: Glutathione metabolism
Organism: Alistipes finegoldii DSM 17242
3 reactions and 4 genes.

- L-cysteinylglycine + H2O → L-cysteine + Glycine in the cytosol. Alanyl Aminopeptidase (Cys-Gly) (EC 3.4.11.1, 3.4.11.2, 3.4.11.23, 3.4.13.-, 3.4.13.18), encoded by g.27343.CDS.1237 or (g.27343.CDS.2567 or g.27343.CDS.2053).
- 5-oxoprolinate + ATP + 2 H2O → ADP + L-glutamate + H+ + phosphate in the cytosol. 5-Oxoproline Amidohydrolase (ATP-Hydrolysing) (Ir) (EC 3.5.2.9), encoded by g.27343.CDS.2102.
- L-cysteinylglycine + L-glutamate → Reduced glutathione + H2O in the cytosol. Gamma-glutamyltransferase (EC 2.3.2.2), no gene assigned.

Genes: g.27343.CDS.1237, g.27343.CDS.2567, g.27343.CDS.2053, g.27343.CDS.2102